One subsystem of EMBL GEMs Capnocytophaga canis CcD38, a genome-scale metabolic model of Capnocytophaga canis CcD38: 31 reactions and 11 genes.
The model file names no subsystems; reactions are grouped by the subsystem or pathway that their identifiers have in BiGG, VMH, KEGG or MetaCyc, so a group may be only a fragment of its pathway.

1. Acetaldehyde reversible transport
   Acetaldehyde [extracellular space] <=> Acetaldehyde [cytosol]
   Genes: none (spontaneous)

2. L alanine reversible transport via proton symport
   L-Alanine [extracellular space] + H+ [extracellular space] <=> L-Alanine [cytosol] + H+ [cytosol]
   Genes: WP_042009626.1

3. D arabinose reversible transport
   D Arabinose [extracellular space] <=> D Arabinose [cytosol]

4. L-asparate transport via proton symport (3 H)
   L-Aspartate [extracellular space] + 3 H+ [extracellular space] => L-Aspartate [cytosol] + 3 H+ [cytosol]
   Genes: WP_042344487.1

5. Choline transport via proton symport
   Choline [extracellular space] + H+ [extracellular space] <=> Choline [cytosol] + H+ [cytosol]

6. CO2 transporter via diffusion
   CO2 [extracellular space] <=> CO2 [cytosol]
   Genes: none (spontaneous)

7. L-fucose transport via proton symport
   L-Fucose [extracellular space] + H+ [extracellular space] <=> L-Fucose [cytosol] + H+ [cytosol]
   Genes: WP_042342970.1

8. Fumarate transport via proton symport (3 H)
   Fumarate [extracellular space] + 3 H+ [extracellular space] => Fumarate [cytosol] + 3 H+ [cytosol]
   Genes: WP_042344487.1

9. D glucosamine 6 phosphate reversible uniport
   D-Glucosamine 6-phosphate [extracellular space] <=> D-Glucosamine 6-phosphate [cytosol]

10. D-glucose transport in via proton symport
   D-Glucose [extracellular space] + H+ [extracellular space] => D-Glucose [cytosol] + H+ [cytosol]
   Genes: WP_042344082.1

11. Glycolate transport via proton symport, reversible
   Glycolate [extracellular space] + H+ [extracellular space] <=> Glycolate [cytosol] + H+ [cytosol]

12. H2O transport via diffusion
   H2O [extracellular space] <=> H2O [cytosol]
   Genes: none (spontaneous)

13. H2St
   Hydrogen sulfide [extracellular space] <=> Hydrogen sulfide [cytosol]
   Genes: none (spontaneous)

14. Indole transport via proton symport, reversible
   H+ [extracellular space] + Indole [extracellular space] <=> H+ [cytosol] + Indole [cytosol]

15. Lactose transport via proton symport
   H+ [extracellular space] + Lactose [extracellular space] <=> H+ [cytosol] + Lactose [cytosol]

16. Malate transport via proton symport (3 H)
   3 H+ [extracellular space] + L-Malate [extracellular space] => 3 H+ [cytosol] + L-Malate [cytosol]
   Genes: WP_042344487.1

17. Sodium proton antiporter  HNA is 11
   Sodium [cytosol] + H+ [extracellular space] => H+ [cytosol] + Sodium [extracellular space]
   Genes: nhaA [WP_042009358_1] or WP_042009601.1 or WP_042343687.1

18. Ammonia reversible transport
   Ammonium [extracellular space] <=> Ammonium [cytosol]
   Genes: none (spontaneous)

19. O2 transport  diffusion
   O2 [extracellular space] <=> O2 [cytosol]
   Genes: none (spontaneous)

20. Ornithine transport via diffusion
   Ornithine [extracellular space] <=> Ornithine [cytosol]

21. Phosphate reversible transport via symport
   H+ [extracellular space] + Phosphate [extracellular space] <=> H+ [cytosol] + Phosphate [cytosol]
   Genes: WP_042343677.1

22. L proline reversible transport via proton symport
   H+ [extracellular space] + L-Proline [extracellular space] <=> H+ [cytosol] + L-Proline [cytosol]
   Genes: WP_042344142.1

23. Na+/Proline-L symporter
   Sodium [extracellular space] + L-Proline [extracellular space] => Sodium [cytosol] + L-Proline [cytosol]
   Genes: WP_042342874.1

24. Pyridoxine transport via diffusion
   Pyridoxine [extracellular space] <=> Pyridoxine [cytosol]

25. SO4t4 2
   2 Sodium [extracellular space] + Sulfate [extracellular space] => 2 Sodium [cytosol] + Sulfate [cytosol]
   Genes: ACF3OB_RS09300 [WP_042344130_1]

26. Spermidine transport out via proton antiport
   Spermidine [cytosol] + H+ [extracellular space] => H+ [cytosol] + Spermidine [extracellular space]

27. Succintate transport via proton symport (3 H)
   3 H+ [extracellular space] + Succinate [extracellular space] => 3 H+ [cytosol] + Succinate [cytosol]
   Genes: WP_042344487.1

28. Succinate transport via proton symport
   H+ [extracellular space] + Succinate [extracellular space] <=> H+ [cytosol] + Succinate [cytosol]
   Genes: WP_042344487.1

29. Thiamine transport in via proton symport
   H+ [extracellular space] + Thiamin [extracellular space] => H+ [cytosol] + Thiamin [cytosol]

30. Urea transport via facilitate diffusion
   Urea [extracellular space] <=> Urea [cytosol]

31. Xanthine reversible transport
   Xanthine [extracellular space] <=> Xanthine [cytosol]

Genes: WP_042009626.1, WP_042344487.1, WP_042342970.1, WP_042344082.1, nhaA, WP_042009601.1, WP_042343687.1, WP_042343677.1, WP_042344142.1, WP_042342874.1, ACF3OB_RS09300

Subsystem: Transport, extracellular